One subsystem of Haecon_GEMv0.2 (haecon-GEM), a genome-scale metabolic model of Haemonchus contortus: 3419 reactions and 177 genes (part 2 of 15).

218. Secretion of Taurine
   taurine [cytosol] -> taurine [extracellular]
   Evidence: PMID 14992263

219. MAR05451
   2 Na+ [extracellular] + taurine [extracellular] -> 2 Na+ [cytosol] + taurine [cytosol]
   Genes: V3C99_007281

220. Transport of L-Oh-Proline by the Apical Imino Amino Acid Transporters in Kidney And Intestine
   chloride [extracellular] + 2 Na+ [extracellular] + trans-4-hydroxy-L-proline [extracellular] -> chloride [cytosol] + 2 Na+ [cytosol] + trans-4-hydroxy-L-proline [cytosol]
   Genes: V3C99_017463
   Evidence: PMID 19657969, 15632147, 18195088, 18400692, 19184091

221. Transport of Hydroxy-Proline
   alanine [extracellular] + Na+ [extracellular] + trans-4-hydroxy-L-proline [cytosol] -> alanine [cytosol] + Na+ [cytosol] + trans-4-hydroxy-L-proline [extracellular]
   Genes: V3C99_002698
   Evidence: PMID 14502423, 17475673

222. MAR05458
   alanine [cytosol] + glycine [extracellular] <-> alanine [extracellular] + glycine [cytosol]
   Genes: V3C99_007156
   Evidence: PMID 14770309, 14770310

223. MAR05077
   alanine [extracellular] -> alanine [cytosol]
   Genes: V3C99_004581 or V3C99_007156 or V3C99_011188
   Evidence: PMID 12930836, 16288981, 911815, 10049700, 10574970, 11389679, 11557028, 11564694, 12824232, 14574404

224. MAR05473
   alanine [cytosol] + glutamine [extracellular] <-> alanine [extracellular] + glutamine [cytosol]
   Genes: V3C99_007156
   Evidence: PMID 14770309, 14770310

225. MAR05305
   alanine [extracellular] + Na+ [extracellular] -> alanine [cytosol] + Na+ [cytosol]
   Genes: V3C99_002698 or V3C99_011188 or V3C99_013499 or V3C99_017463
   Evidence: PMID 12845534, 10823827, 11452978, 15632147

226. MAR05474
   alanine [cytosol] + serine [extracellular] <-> alanine [extracellular] + serine [cytosol]
   Genes: V3C99_007156
   Evidence: PMID 14770309, 14770310

227. MAR05475
   alanine [cytosol] + methionine [extracellular] <-> alanine [extracellular] + methionine [cytosol]
   Genes: V3C99_007156
   Evidence: PMID 14770309, 14770310

228. MAR05476
   alanine [cytosol] + tryptophan [extracellular] <-> alanine [extracellular] + tryptophan [cytosol]
   Genes: V3C99_007156
   Evidence: PMID 14770309, 14770310

229. MAR05477
   alanine [cytosol] + phenylalanine [extracellular] <-> alanine [extracellular] + phenylalanine [cytosol]
   Genes: V3C99_007156
   Evidence: PMID 14770309, 14770310

230. MAR05478
   alanine [cytosol] + tyrosine [extracellular] <-> alanine [extracellular] + tyrosine [cytosol]
   Genes: V3C99_007156
   Evidence: PMID 14770309, 14770310

231. MAR05479
   alanine [cytosol] + cysteine [extracellular] <-> alanine [extracellular] + cysteine [cytosol]
   Genes: V3C99_007156
   Evidence: PMID 14770309, 14770310

232. MAR05480
   alanine [cytosol] + leucine [extracellular] <-> alanine [extracellular] + leucine [cytosol]
   Genes: V3C99_007156
   Evidence: PMID 14770309, 14770310

233. MAR05481
   alanine [cytosol] + proline [extracellular] <-> alanine [extracellular] + proline [cytosol]
   Genes: V3C99_007156
   Evidence: PMID 14770309, 14770310

234. MAR05482
   alanine [cytosol] + asparagine [extracellular] <-> alanine [extracellular] + asparagine [cytosol]
   Genes: V3C99_007156
   Evidence: PMID 14770309, 14770310

235. MAR05483
   alanine [cytosol] + valine [extracellular] <-> alanine [extracellular] + valine [cytosol]
   Genes: V3C99_007156
   Evidence: PMID 14770309, 14770310

236. MAR05484
   alanine [cytosol] + threonine [extracellular] <-> alanine [extracellular] + threonine [cytosol]
   Genes: V3C99_007156
   Evidence: PMID 14770309, 14770310

237. MAR05485
   alanine [cytosol] + homoserine [extracellular] <-> alanine [extracellular] + homoserine [cytosol]
   Genes: V3C99_007156
   Evidence: PMID 14770309, 14770310

238. MAR05486
   alanine [cytosol] + isoleucine [extracellular] <-> alanine [extracellular] + isoleucine [cytosol]
   Genes: V3C99_007156
   Evidence: PMID 14770309, 14770310

239. MAR05602
   alanine [extracellular] + glycine [cytosol] + Na+ [extracellular] -> alanine [cytosol] + glycine [extracellular] + Na+ [cytosol]
   Genes: V3C99_004581 or V3C99_007156
   Evidence: PMID 14770309, 14770310

240. MAR05587
   alanine [cytosol] + glycine [extracellular] + Na+ [extracellular] -> alanine [extracellular] + glycine [cytosol] + Na+ [cytosol]
   Genes: V3C99_004581 or V3C99_007156
   Evidence: PMID 14770309, 14770310

241. MAR05603
   alanine [extracellular] + glutamine [cytosol] + Na+ [extracellular] -> alanine [cytosol] + glutamine [extracellular] + Na+ [cytosol]
   Genes: V3C99_002698 or V3C99_004581 or V3C99_013499
   Evidence: PMID 14770309, 14770310

242. MAR05618
   alanine [cytosol] + glutamine [extracellular] + Na+ [extracellular] -> alanine [extracellular] + glutamine [cytosol] + Na+ [cytosol]
   Genes: V3C99_002698 or V3C99_004581 or V3C99_013499
   Evidence: PMID 14770309, 14770310

243. MAR05604
   alanine [extracellular] + Na+ [extracellular] + serine [cytosol] -> alanine [cytosol] + Na+ [cytosol] + serine [extracellular]
   Genes: V3C99_002698 or V3C99_004581 or V3C99_013499
   Evidence: PMID 14770309, 14770310

244. MAR05633
   alanine [cytosol] + Na+ [extracellular] + serine [extracellular] -> alanine [extracellular] + Na+ [cytosol] + serine [cytosol]
   Genes: V3C99_002698 or V3C99_004581 or V3C99_013499
   Evidence: PMID 14770309, 14770310

245. MAR05605
   alanine [extracellular] + methionine [cytosol] + Na+ [extracellular] -> alanine [cytosol] + methionine [extracellular] + Na+ [cytosol]
   Genes: V3C99_004581 or V3C99_007156
   Evidence: PMID 14770309, 14770310

246. MAR05648
   alanine [cytosol] + methionine [extracellular] + Na+ [extracellular] -> alanine [extracellular] + methionine [cytosol] + Na+ [cytosol]
   Genes: V3C99_004581 or V3C99_007156
   Evidence: PMID 14770309, 14770310

247. MAR05606
   alanine [extracellular] + Na+ [extracellular] + tryptophan [cytosol] -> alanine [cytosol] + Na+ [cytosol] + tryptophan [extracellular]
   Genes: V3C99_004581 or V3C99_007156
   Evidence: PMID 14770309, 14770310

248. MAR05663
   alanine [cytosol] + Na+ [extracellular] + tryptophan [extracellular] -> alanine [extracellular] + Na+ [cytosol] + tryptophan [cytosol]
   Genes: V3C99_004581 or V3C99_007156
   Evidence: PMID 14770309, 14770310

249. MAR05607
   alanine [extracellular] + Na+ [extracellular] + phenylalanine [cytosol] -> alanine [cytosol] + Na+ [cytosol] + phenylalanine [extracellular]
   Genes: V3C99_004581 or V3C99_007156
   Evidence: PMID 14770309, 14770310

250. MAR05678
   alanine [cytosol] + Na+ [extracellular] + phenylalanine [extracellular] -> alanine [extracellular] + Na+ [cytosol] + phenylalanine [cytosol]
   Genes: V3C99_004581
   Evidence: PMID 14770309, 14770310

251. MAR05608
   alanine [extracellular] + Na+ [extracellular] + tyrosine [cytosol] -> alanine [cytosol] + Na+ [cytosol] + tyrosine [extracellular]
   Genes: V3C99_004581 or V3C99_007156
   Evidence: PMID 14770309, 14770310

252. MAR05693
   alanine [cytosol] + Na+ [extracellular] + tyrosine [extracellular] -> alanine [extracellular] + Na+ [cytosol] + tyrosine [cytosol]
   Genes: V3C99_004581
   Evidence: PMID 14770309, 14770310

253. MAR05609
   alanine [extracellular] + cysteine [cytosol] + Na+ [extracellular] -> alanine [cytosol] + cysteine [extracellular] + Na+ [cytosol]
   Genes: V3C99_002698 or V3C99_004581 or V3C99_013499
   Evidence: PMID 14770309, 14770310

254. MAR05708
   alanine [cytosol] + cysteine [extracellular] + Na+ [extracellular] -> alanine [extracellular] + cysteine [cytosol] + Na+ [cytosol]
   Genes: V3C99_002698 or V3C99_004581 or V3C99_013499
   Evidence: PMID 14770309, 14770310

255. MAR05610
   alanine [extracellular] + leucine [cytosol] + Na+ [extracellular] -> alanine [cytosol] + leucine [extracellular] + Na+ [cytosol]
   Genes: V3C99_004581 or V3C99_007156
   Evidence: PMID 14770309, 14770310

256. MAR05723
   alanine [cytosol] + leucine [extracellular] + Na+ [extracellular] -> alanine [extracellular] + leucine [cytosol] + Na+ [cytosol]
   Genes: V3C99_004581
   Evidence: PMID 14770309, 14770310

257. MAR05611
   alanine [extracellular] + Na+ [extracellular] + proline [cytosol] -> alanine [cytosol] + Na+ [cytosol] + proline [extracellular]
   Genes: V3C99_004581 or V3C99_007156
   Evidence: PMID 14770309, 14770310

258. MAR05738
   alanine [cytosol] + Na+ [extracellular] + proline [extracellular] -> alanine [extracellular] + Na+ [cytosol] + proline [cytosol]
   Genes: V3C99_004581
   Evidence: PMID 14770309, 14770310

259. MAR05612
   alanine [extracellular] + asparagine [cytosol] + Na+ [extracellular] -> alanine [cytosol] + asparagine [extracellular] + Na+ [cytosol]
   Genes: V3C99_002698 or V3C99_004581 or V3C99_013499
   Evidence: PMID 14770309, 14770310

260. MAR05753
   alanine [cytosol] + asparagine [extracellular] + Na+ [extracellular] -> alanine [extracellular] + asparagine [cytosol] + Na+ [cytosol]
   Genes: V3C99_002698 or V3C99_004581 or V3C99_013499
   Evidence: PMID 14770309, 14770310

261. MAR05613
   alanine [extracellular] + Na+ [extracellular] + valine [cytosol] -> alanine [cytosol] + Na+ [cytosol] + valine [extracellular]
   Genes: V3C99_004581 or V3C99_007156
   Evidence: PMID 14770309, 14770310

262. MAR05768
   alanine [cytosol] + Na+ [extracellular] + valine [extracellular] -> alanine [extracellular] + Na+ [cytosol] + valine [cytosol]
   Genes: V3C99_004581
   Evidence: PMID 14770309, 14770310

263. MAR05614
   alanine [extracellular] + Na+ [extracellular] + threonine [cytosol] -> alanine [cytosol] + Na+ [cytosol] + threonine [extracellular]
   Genes: V3C99_002698 or V3C99_004581 or V3C99_013499
   Evidence: PMID 14770309, 14770310

264. MAR05783
   alanine [cytosol] + Na+ [extracellular] + threonine [extracellular] -> alanine [extracellular] + Na+ [cytosol] + threonine [cytosol]
   Genes: V3C99_002698 or V3C99_004581 or V3C99_013499
   Evidence: PMID 14770309, 14770310

265. MAR05615
   alanine [extracellular] + homoserine [cytosol] + Na+ [extracellular] -> alanine [cytosol] + homoserine [extracellular] + Na+ [cytosol]
   Genes: V3C99_004581 or V3C99_007156
   Evidence: PMID 14770309, 14770310

266. MAR05798
   alanine [cytosol] + homoserine [extracellular] + Na+ [extracellular] -> alanine [extracellular] + homoserine [cytosol] + Na+ [cytosol]
   Genes: V3C99_004581
   Evidence: PMID 14770309, 14770310

267. MAR05616
   alanine [extracellular] + isoleucine [cytosol] + Na+ [extracellular] -> alanine [cytosol] + isoleucine [extracellular] + Na+ [cytosol]
   Genes: V3C99_004581 or V3C99_007156
   Evidence: PMID 14770309, 14770310

268. MAR05813
   alanine [cytosol] + isoleucine [extracellular] + Na+ [extracellular] -> alanine [extracellular] + isoleucine [cytosol] + Na+ [cytosol]
   Genes: V3C99_004581
   Evidence: PMID 14770309, 14770310

269. MAR05832
   alanine [extracellular] + lysine [cytosol] + Na+ [extracellular] -> alanine [cytosol] + lysine [extracellular] + Na+ [cytosol]
   Genes: V3C99_004581
   Evidence: PMID 14770309, 14770310

270. MAR05908
   alanine [cytosol] + lysine [extracellular] -> alanine [extracellular] + lysine [cytosol]
   Genes: V3C99_004581 and V3C99_011790
   Evidence: PMID 14770309, 14770310

271. MAR05833
   alanine [extracellular] + arginine [cytosol] + Na+ [extracellular] -> alanine [cytosol] + arginine [extracellular] + Na+ [cytosol]
   Genes: V3C99_004581
   Evidence: PMID 14770309, 14770310

272. MAR05924
   alanine [cytosol] + arginine [extracellular] -> alanine [extracellular] + arginine [cytosol]
   Genes: V3C99_004581 and V3C99_011790
   Evidence: PMID 14770309, 14770310

273. MAR05834
   alanine [extracellular] + Na+ [extracellular] + ornithine [cytosol] -> alanine [cytosol] + Na+ [cytosol] + ornithine [extracellular]
   Genes: V3C99_004581
   Evidence: PMID 14770309, 14770310

274. MAR05940
   alanine [cytosol] + ornithine [extracellular] -> alanine [extracellular] + ornithine [cytosol]
   Genes: V3C99_004581 and V3C99_011790
   Evidence: PMID 14770309, 14770310

275. MAR05835
   alanine [extracellular] + histidine [cytosol] + Na+ [extracellular] -> alanine [cytosol] + histidine [extracellular] + Na+ [cytosol]
   Genes: V3C99_004581
   Evidence: PMID 14770309, 14770310

276. MAR05956
   alanine [cytosol] + histidine [extracellular] -> alanine [extracellular] + histidine [cytosol]
   Genes: V3C99_004581 and V3C99_011790
   Evidence: PMID 14770309, 14770310

277. MAR05836
   alanine [extracellular] + citrulline [cytosol] + Na+ [extracellular] -> alanine [cytosol] + citrulline [extracellular] + Na+ [cytosol]
   Genes: V3C99_004581
   Evidence: PMID 14770309, 14770310

278. MAR05972
   alanine [cytosol] + citrulline [extracellular] -> alanine [extracellular] + citrulline [cytosol]
   Genes: V3C99_004581 and V3C99_011790
   Evidence: PMID 14770309, 14770310

279. Transport of Alanine by Y+Lat1 Or Y+Lat2 with Symporter of H
   alanine [extracellular] + arginine [cytosol] + H+ [extracellular] -> alanine [cytosol] + arginine [extracellular] + H+ [cytosol]
   Genes: V3C99_004581
   Evidence: PMID 11546643, 18195088

280. MAR05113
   alanine [cytosol] -> alanine [mitochondria]
   Genes: V3C99_012971
   Evidence: PMID 30442778

281. MAR04790
   alanine [cytosol] <-> alanine [peroxisome]

282. Transport of L-Cystine (L-Alanine antiport) by B0, +At Transporter
   alanine [cytosol] + cystine [extracellular] -> alanine [extracellular] + cystine [cytosol]
   Genes: V3C99_004581 and V3C99_011790
   Evidence: PMID 10958334, 19184091, 18195088, 11546643

283. Alanine Transport by B0At3
   alanine [extracellular] + chloride [extracellular] + Na+ [extracellular] -> alanine [cytosol] + chloride [cytosol] + Na+ [cytosol]
   Genes: V3C99_017463

284. MAR05068
   arginine [extracellular] -> arginine [cytosol]
   Genes: V3C99_011188
   Evidence: PMID 17466261, 7718542, 10049700, 10072483, 10391915, 10574970, 11004451, 11311135, 11389679, 11557028, 11564694, 11742812, 11827462, 12117417, 12824232, 14574404, 14770310, 7690540, 9751058, 9759917, 12883891, 16288981, 1904693, 4424190, 6432599, 9868191, 15465786, 16082501

285. MAR05578
   arginine [cytosol] + lysine [extracellular] <-> arginine [extracellular] + lysine [cytosol]
   Genes: V3C99_004581 or V3C99_007156
   Evidence: PMID 14770309, 14770310

286. MAR05582
   arginine [cytosol] + ornithine [extracellular] <-> arginine [extracellular] + ornithine [cytosol]
   Genes: V3C99_004581 or V3C99_007156
   Evidence: PMID 14770309, 14770310

287. MAR05583
   arginine [cytosol] + histidine [extracellular] <-> arginine [extracellular] + histidine [cytosol]
   Genes: V3C99_004581 or V3C99_007156
   Evidence: PMID 14770309, 14770310

288. MAR05584
   arginine [cytosol] + citrulline [extracellular] <-> arginine [extracellular] + citrulline [cytosol]
   Genes: V3C99_004581 or V3C99_007156
   Evidence: PMID 14770309, 14770310

289. MAR05923
   arginine [extracellular] + glycine [cytosol] -> arginine [cytosol] + glycine [extracellular]
   Genes: V3C99_004581 and V3C99_011790
   Evidence: PMID 14770309, 14770310

290. MAR05828
   arginine [cytosol] + glycine [extracellular] + Na+ [extracellular] -> arginine [extracellular] + glycine [cytosol] + Na+ [cytosol]
   Genes: V3C99_004581
   Evidence: PMID 14770309, 14770310

291. MAR05925
   arginine [extracellular] + glutamine [cytosol] -> arginine [cytosol] + glutamine [extracellular]
   Genes: V3C99_004581 and V3C99_011790
   Evidence: PMID 14770309, 14770310

292. MAR05838
   arginine [cytosol] + glutamine [extracellular] + Na+ [extracellular] -> arginine [extracellular] + glutamine [cytosol] + Na+ [cytosol]
   Genes: V3C99_004581
   Evidence: PMID 14770309, 14770310

293. MAR05926
   arginine [extracellular] + serine [cytosol] -> arginine [cytosol] + serine [extracellular]
   Genes: V3C99_004581 and V3C99_011790
   Evidence: PMID 14770309, 14770310

294. MAR05843
   arginine [cytosol] + Na+ [extracellular] + serine [extracellular] -> arginine [extracellular] + Na+ [cytosol] + serine [cytosol]
   Genes: V3C99_004581
   Evidence: PMID 14770309, 14770310

295. MAR05927
   arginine [extracellular] + methionine [cytosol] -> arginine [cytosol] + methionine [extracellular]
   Genes: V3C99_004581 and V3C99_011790
   Evidence: PMID 14770309, 14770310

296. MAR05848
   arginine [cytosol] + methionine [extracellular] + Na+ [extracellular] -> arginine [extracellular] + methionine [cytosol] + Na+ [cytosol]
   Genes: V3C99_004581
   Evidence: PMID 14770309, 14770310

297. MAR05928
   arginine [extracellular] + tryptophan [cytosol] -> arginine [cytosol] + tryptophan [extracellular]
   Genes: V3C99_004581 and V3C99_011790
   Evidence: PMID 14770309, 14770310

298. MAR05853
   arginine [cytosol] + Na+ [extracellular] + tryptophan [extracellular] -> arginine [extracellular] + Na+ [cytosol] + tryptophan [cytosol]
   Genes: V3C99_004581
   Evidence: PMID 14770309, 14770310

299. MAR05929
   arginine [extracellular] + phenylalanine [cytosol] -> arginine [cytosol] + phenylalanine [extracellular]
   Genes: V3C99_004581 and V3C99_011790
   Evidence: PMID 14770309, 14770310

300. MAR05858
   arginine [cytosol] + Na+ [extracellular] + phenylalanine [extracellular] -> arginine [extracellular] + Na+ [cytosol] + phenylalanine [cytosol]
   Genes: V3C99_004581
   Evidence: PMID 14770309, 14770310

301. MAR05930
   arginine [extracellular] + tyrosine [cytosol] -> arginine [cytosol] + tyrosine [extracellular]
   Genes: V3C99_004581 and V3C99_011790
   Evidence: PMID 14770309, 14770310

302. MAR05863
   arginine [cytosol] + Na+ [extracellular] + tyrosine [extracellular] -> arginine [extracellular] + Na+ [cytosol] + tyrosine [cytosol]
   Genes: V3C99_004581
   Evidence: PMID 14770309, 14770310

303. MAR05931
   arginine [extracellular] + cysteine [cytosol] -> arginine [cytosol] + cysteine [extracellular]
   Genes: V3C99_004581 and V3C99_011790
   Evidence: PMID 14770309, 14770310

304. MAR05868
   arginine [cytosol] + cysteine [extracellular] + Na+ [extracellular] -> arginine [extracellular] + cysteine [cytosol] + Na+ [cytosol]
   Genes: V3C99_004581
   Evidence: PMID 14770309, 14770310

305. MAR05932
   arginine [extracellular] + leucine [cytosol] -> arginine [cytosol] + leucine [extracellular]
   Genes: V3C99_004581 and V3C99_011790
   Evidence: PMID 14770309, 14770310

306. MAR05873
   arginine [cytosol] + leucine [extracellular] + Na+ [extracellular] -> arginine [extracellular] + leucine [cytosol] + Na+ [cytosol]
   Genes: V3C99_004581
   Evidence: PMID 14770309, 14770310

307. MAR05933
   arginine [extracellular] + proline [cytosol] -> arginine [cytosol] + proline [extracellular]
   Genes: V3C99_004581 and V3C99_011790
   Evidence: PMID 14770309, 14770310

308. MAR05878
   arginine [cytosol] + Na+ [extracellular] + proline [extracellular] -> arginine [extracellular] + Na+ [cytosol] + proline [cytosol]
   Genes: V3C99_004581
   Evidence: PMID 14770309, 14770310

309. MAR05934
   arginine [extracellular] + asparagine [cytosol] -> arginine [cytosol] + asparagine [extracellular]
   Genes: V3C99_004581 and V3C99_011790
   Evidence: PMID 14770309, 14770310

310. MAR05883
   arginine [cytosol] + asparagine [extracellular] + Na+ [extracellular] -> arginine [extracellular] + asparagine [cytosol] + Na+ [cytosol]
   Genes: V3C99_004581
   Evidence: PMID 14770309, 14770310

311. MAR05935
   arginine [extracellular] + valine [cytosol] -> arginine [cytosol] + valine [extracellular]
   Genes: V3C99_004581 and V3C99_011790
   Evidence: PMID 14770309, 14770310

312. MAR05888
   arginine [cytosol] + Na+ [extracellular] + valine [extracellular] -> arginine [extracellular] + Na+ [cytosol] + valine [cytosol]
   Genes: V3C99_004581
   Evidence: PMID 14770309, 14770310

313. MAR05936
   arginine [extracellular] + threonine [cytosol] -> arginine [cytosol] + threonine [extracellular]
   Genes: V3C99_004581 and V3C99_011790
   Evidence: PMID 14770309, 14770310

314. MAR05893
   arginine [cytosol] + Na+ [extracellular] + threonine [extracellular] -> arginine [extracellular] + Na+ [cytosol] + threonine [cytosol]
   Genes: V3C99_004581
   Evidence: PMID 14770309, 14770310

315. MAR05937
   arginine [extracellular] + homoserine [cytosol] -> arginine [cytosol] + homoserine [extracellular]
   Genes: V3C99_004581 and V3C99_011790
   Evidence: PMID 14770309, 14770310

316. MAR05898
   arginine [cytosol] + homoserine [extracellular] + Na+ [extracellular] -> arginine [extracellular] + homoserine [cytosol] + Na+ [cytosol]
   Genes: V3C99_004581
   Evidence: PMID 14770309, 14770310

317. MAR05938
   arginine [extracellular] + isoleucine [cytosol] -> arginine [cytosol] + isoleucine [extracellular]
   Genes: V3C99_004581 and V3C99_011790
   Evidence: PMID 14770309, 14770310

318. MAR05903
   arginine [cytosol] + isoleucine [extracellular] + Na+ [extracellular] -> arginine [extracellular] + isoleucine [cytosol] + Na+ [cytosol]
   Genes: V3C99_004581
   Evidence: PMID 14770309, 14770310

319. MAR08629
   arginine [extracellular] + Na+ [extracellular] -> arginine [cytosol] + Na+ [cytosol]

320. MAR06299
   arginine [cytosol] + lysine [mitochondria] + H+ [inner mitochondria] -> arginine [mitochondria] + H+ [mitochondria] + lysine [cytosol]
   Genes: V3C99_002294
   Evidence: PMID 14598172

321. MAR06300
   arginine [mitochondria] + lysine [cytosol] + H+ [inner mitochondria] -> arginine [cytosol] + H+ [mitochondria] + lysine [mitochondria]
   Genes: V3C99_002294
   Evidence: PMID 14598172

322. MAR06308
   arginine [cytosol] + ornithine [mitochondria] + H+ [inner mitochondria] -> arginine [mitochondria] + H+ [mitochondria] + ornithine [cytosol]
   Genes: V3C99_002294
   Evidence: PMID 14598172

323. MAR06307
   arginine [mitochondria] + ornithine [cytosol] + H+ [inner mitochondria] -> arginine [cytosol] + H+ [mitochondria] + ornithine [mitochondria]
   Genes: V3C99_002294
   Evidence: PMID 14598172

324. MAR06310
   arginine [cytosol] + histidine [mitochondria] + H+ [inner mitochondria] -> arginine [mitochondria] + H+ [mitochondria] + histidine [cytosol]
   Genes: V3C99_002294
   Evidence: PMID 14598172

325. MAR06309
   arginine [mitochondria] + H+ [cytosol] + histidine [cytosol] -> arginine [cytosol] + H+ [mitochondria] + histidine [mitochondria]
   Genes: V3C99_002294
   Evidence: PMID 14598172

326. MAR06312
   arginine [cytosol] + citrulline [mitochondria] + H+ [inner mitochondria] -> arginine [mitochondria] + citrulline [cytosol] + H+ [mitochondria]
   Genes: V3C99_002294
   Evidence: PMID 14598172

327. MAR06311
   arginine [mitochondria] + citrulline [cytosol] + H+ [cytosol] -> arginine [cytosol] + citrulline [mitochondria] + H+ [mitochondria]
   Genes: V3C99_002294
   Evidence: PMID 14598172

328. MAR06323
   arginine [cytosol] + H+ [inner mitochondria] -> arginine [mitochondria] + H+ [mitochondria]
   Genes: V3C99_002294
   Evidence: PMID 14598172, 18406340

329. Arginine Mitochondrial Transport via Ornithine Carrier, EC 4.3.2.1
   arginine [cytosol] + H+ [mitochondria] <-> arginine [mitochondria] + H+ [cytosol]
   Genes: V3C99_002294
   Evidence: PMID 14598172, 8132483

330. Transport of Glutamine by Y+Lat1 Or Y+Lat2 with Symporter of H
   arginine [cytosol] + glutamine [extracellular] + H+ [extracellular] -> arginine [extracellular] + glutamine [cytosol] + H+ [cytosol]
   Genes: V3C99_004581
   Evidence: PMID 11546643, 18195088

331. Arginine Transport by B0At3
   arginine [extracellular] + chloride [extracellular] + Na+ [extracellular] -> arginine [cytosol] + chloride [cytosol] + Na+ [cytosol]
   Genes: V3C99_017463

332. Transport of L-Histidine by Y+Lat1 Or Y+Lat2 Transporters
   arginine [cytosol] + histidine [extracellular] + Na+ [extracellular] -> arginine [extracellular] + histidine [cytosol] + Na+ [cytosol]
   Genes: V3C99_004581
   Evidence: PMID 11546643, 18195088

333. Putrescine Export via Putrescine/Arginine Antiporter, EC 3.6.3.44
   arginine [extracellular] + putrescine [cytosol] -> arginine [cytosol] + putrescine [extracellular]
   Genes: V3C99_004581

334. Transport of Histidine by Y+Lat1 Or Y+Lat2 with Symporter of H
   arginine [cytosol] + H+ [extracellular] + histidine [extracellular] -> arginine [extracellular] + H+ [cytosol] + histidine [cytosol]
   Genes: V3C99_004581
   Evidence: PMID 11546643, 18195088

335. Transport by Y+Lat-2 into Extracellular Space
   arginine [extracellular] + N1-acetylspermidine [cytosol] -> arginine [cytosol] + N1-acetylspermidine [extracellular]
   Genes: V3C99_004581
   Evidence: PMID 18660501

336. Transport of Leucine by Y+Lat1 Or Y+Lat2 with Symporter of H
   arginine [cytosol] + H+ [extracellular] + leucine [extracellular] -> arginine [extracellular] + H+ [cytosol] + leucine [cytosol]
   Genes: V3C99_004581
   Evidence: PMID 11546643, 18195088

337. MAR05085
   leucine [cytosol] <-> leucine [extracellular]
   Genes: V3C99_004581 or V3C99_007156 or V3C99_011188
   Evidence: PMID 12930836, 16288981, 911815, 10049700, 10574970, 11389679, 11557028, 11564694, 12824232, 14574404

338. MAR05315
   leucine [extracellular] + Na+ [extracellular] -> leucine [cytosol] + Na+ [cytosol]
   Genes: V3C99_011188 or V3C99_017463
   Evidence: PMID 12930836, 17322374

339. MAR05466
   glycine [cytosol] + leucine [extracellular] <-> glycine [extracellular] + leucine [cytosol]
   Genes: V3C99_007156
   Evidence: PMID 14770309, 14770310

340. MAR05076
   glycine [extracellular] -> glycine [cytosol]
   Genes: V3C99_004581 or V3C99_007156 or V3C99_011188 or V3C99_017463
   Evidence: PMID 12930836, 16288981, 911815, 10049700, 10574970, 11389679, 11557028, 11564694, 12824232, 14574404

341. MAR05459
   glutamine [cytosol] + glycine [extracellular] <-> glutamine [extracellular] + glycine [cytosol]
   Genes: V3C99_007156
   Evidence: PMID 14770309, 14770310

342. MAR05078
   glutamine [cytosol] <-> glutamine [extracellular]
   Genes: V3C99_004581 or V3C99_007156 or V3C99_011188
   Evidence: PMID 12930836, 16288981, 911815, 10049700, 10574970, 11389679, 11557028, 11564694, 12824232, 14574404

343. MAR05308
   glutamine [extracellular] + Na+ [extracellular] -> glutamine [cytosol] + Na+ [cytosol]
   Genes: V3C99_002698 or V3C99_013499 or V3C99_017463
   Evidence: PMID 12845534, 10823827, 11452978, 15632147

344. MAR05487
   glutamine [cytosol] + serine [extracellular] <-> glutamine [extracellular] + serine [cytosol]
   Genes: V3C99_007156
   Evidence: PMID 14770309, 14770310

345. MAR05488
   glutamine [cytosol] + methionine [extracellular] <-> glutamine [extracellular] + methionine [cytosol]
   Genes: V3C99_007156
   Evidence: PMID 14770309, 14770310

346. MAR05489
   glutamine [cytosol] + tryptophan [extracellular] <-> glutamine [extracellular] + tryptophan [cytosol]
   Genes: V3C99_007156
   Evidence: PMID 14770309, 14770310

347. MAR05490
   glutamine [cytosol] + phenylalanine [extracellular] <-> glutamine [extracellular] + phenylalanine [cytosol]
   Genes: V3C99_007156
   Evidence: PMID 14770309, 14770310

348. MAR05491
   glutamine [cytosol] + tyrosine [extracellular] <-> glutamine [extracellular] + tyrosine [cytosol]
   Genes: V3C99_007156
   Evidence: PMID 14770309, 14770310

349. MAR05492
   cysteine [cytosol] + glutamine [extracellular] <-> cysteine [extracellular] + glutamine [cytosol]
   Genes: V3C99_007156
   Evidence: PMID 14770309, 14770310

350. MAR05084
   cysteine [extracellular] -> cysteine [cytosol]
   Genes: V3C99_004581 or V3C99_007156 or V3C99_011188
   Evidence: PMID 12930836, 16288981, 911815, 10049700, 10574970, 11389679, 11557028, 11564694, 12824232, 14574404

351. MAR05465
   cysteine [cytosol] + glycine [extracellular] <-> cysteine [extracellular] + glycine [cytosol]
   Genes: V3C99_004581 or V3C99_007156
   Evidence: PMID 14770309, 14770310

352. MAR05504
   cysteine [cytosol] + serine [extracellular] <-> cysteine [extracellular] + serine [cytosol]
   Genes: V3C99_007156
   Evidence: PMID 14770309, 14770310

353. MAR05515
   cysteine [cytosol] + methionine [extracellular] <-> cysteine [extracellular] + methionine [cytosol]
   Genes: V3C99_007156
   Evidence: PMID 14770309, 14770310

354. MAR05525
   cysteine [cytosol] + tryptophan [extracellular] <-> cysteine [extracellular] + tryptophan [cytosol]
   Genes: V3C99_007156
   Evidence: PMID 14770309, 14770310

355. MAR05534
   cysteine [cytosol] + phenylalanine [extracellular] <-> cysteine [extracellular] + phenylalanine [cytosol]
   Genes: V3C99_007156
   Evidence: PMID 14770309, 14770310

356. MAR05542
   cysteine [cytosol] + tyrosine [extracellular] <-> cysteine [extracellular] + tyrosine [cytosol]
   Genes: V3C99_007156
   Evidence: PMID 14770309, 14770310

357. MAR05550
   cysteine [extracellular] + leucine [cytosol] -> cysteine [cytosol] + leucine [extracellular]
   Genes: V3C99_004581 and V3C99_011790
   Evidence: PMID 14770309, 14770310

358. MAR05551
   cysteine [cytosol] + proline [extracellular] <-> cysteine [extracellular] + proline [cytosol]
   Genes: V3C99_007156
   Evidence: PMID 14770309, 14770310

359. MAR05552
   asparagine [cytosol] + cysteine [extracellular] <-> asparagine [extracellular] + cysteine [cytosol]
   Genes: V3C99_007156
   Evidence: PMID 14770309, 14770310

360. MAR05088
   asparagine [extracellular] -> asparagine [cytosol]
   Genes: V3C99_004581 or V3C99_007156 or V3C99_011188
   Evidence: PMID 12930836, 16288981, 911815, 10049700, 10574970, 11389679, 11557028, 11564694, 12824232, 14574404

361. MAR05468
   asparagine [cytosol] + glycine [extracellular] <-> asparagine [extracellular] + glycine [cytosol]
   Genes: V3C99_007156
   Evidence: PMID 14770309, 14770310

362. MAR05311
   asparagine [extracellular] + Na+ [extracellular] -> asparagine [cytosol] + Na+ [cytosol]
   Genes: V3C99_017463
   Evidence: PMID 12845534, 10823827, 11452978, 15632147

363. MAR05495
   asparagine [cytosol] + glutamine [extracellular] <-> asparagine [extracellular] + glutamine [cytosol]
   Genes: V3C99_007156
   Evidence: PMID 14770309, 14770310

364. MAR05507
   asparagine [cytosol] + serine [extracellular] <-> asparagine [extracellular] + serine [cytosol]
   Genes: V3C99_007156
   Evidence: PMID 14770309, 14770310

365. MAR05518
   asparagine [cytosol] + methionine [extracellular] <-> asparagine [extracellular] + methionine [cytosol]
   Genes: V3C99_007156
   Evidence: PMID 14770309, 14770310

366. MAR05528
   asparagine [cytosol] + tryptophan [extracellular] <-> asparagine [extracellular] + tryptophan [cytosol]
   Genes: V3C99_007156
   Evidence: PMID 14770309, 14770310

367. MAR05537
   asparagine [cytosol] + phenylalanine [extracellular] <-> asparagine [extracellular] + phenylalanine [cytosol]
   Genes: V3C99_007156
   Evidence: PMID 14770309, 14770310

368. MAR05545
   asparagine [cytosol] + tyrosine [extracellular] <-> asparagine [extracellular] + tyrosine [cytosol]
   Genes: V3C99_007156
   Evidence: PMID 14770309, 14770310

369. MAR05558
   asparagine [cytosol] + leucine [extracellular] <-> asparagine [extracellular] + leucine [cytosol]
   Genes: V3C99_007156
   Evidence: PMID 14770309, 14770310

370. MAR05563
   asparagine [cytosol] + proline [extracellular] <-> asparagine [extracellular] + proline [cytosol]
   Genes: V3C99_007156
   Evidence: PMID 14770309, 14770310

371. MAR05568
   asparagine [cytosol] + valine [extracellular] <-> asparagine [extracellular] + valine [cytosol]
   Genes: V3C99_007156
   Evidence: PMID 14770309, 14770310

372. MAR05569
   asparagine [cytosol] + threonine [extracellular] <-> asparagine [extracellular] + threonine [cytosol]
   Genes: V3C99_007156
   Evidence: PMID 14770309, 14770310

373. MAR05570
   asparagine [cytosol] + homoserine [extracellular] <-> asparagine [extracellular] + homoserine [cytosol]
   Genes: V3C99_007156
   Evidence: PMID 14770309, 14770310

374. MAR05571
   asparagine [cytosol] + isoleucine [extracellular] <-> asparagine [extracellular] + isoleucine [cytosol]
   Genes: V3C99_007156
   Evidence: PMID 14770309, 14770310

375. MAR05752
   asparagine [extracellular] + glycine [cytosol] + Na+ [extracellular] -> asparagine [cytosol] + glycine [extracellular] + Na+ [cytosol]
   Genes: V3C99_004581
   Evidence: PMID 14770309, 14770310

376. MAR05597
   asparagine [cytosol] + glycine [extracellular] + Na+ [extracellular] -> asparagine [extracellular] + glycine [cytosol] + Na+ [cytosol]
   Genes: V3C99_004581 or V3C99_007156
   Evidence: PMID 14770309, 14770310

377. MAR05754
   asparagine [extracellular] + glutamine [cytosol] + Na+ [extracellular] -> asparagine [cytosol] + glutamine [extracellular] + Na+ [cytosol]
   Genes: V3C99_002698 or V3C99_004581 or V3C99_013499
   Evidence: PMID 14770309, 14770310

378. MAR05627
   asparagine [cytosol] + glutamine [extracellular] + Na+ [extracellular] -> asparagine [extracellular] + glutamine [cytosol] + Na+ [cytosol]
   Genes: V3C99_002698 or V3C99_004581 or V3C99_013499
   Evidence: PMID 14770309, 14770310

379. MAR05755
   asparagine [extracellular] + Na+ [extracellular] + serine [cytosol] -> asparagine [cytosol] + Na+ [cytosol] + serine [extracellular]
   Genes: V3C99_002698 or V3C99_004581 or V3C99_013499
   Evidence: PMID 14770309, 14770310

380. MAR05642
   asparagine [cytosol] + Na+ [extracellular] + serine [extracellular] -> asparagine [extracellular] + Na+ [cytosol] + serine [cytosol]
   Genes: V3C99_002698 or V3C99_004581 or V3C99_013499
   Evidence: PMID 14770309, 14770310

381. MAR05756
   asparagine [extracellular] + methionine [cytosol] + Na+ [extracellular] -> asparagine [cytosol] + methionine [extracellular] + Na+ [cytosol]
   Genes: V3C99_004581
   Evidence: PMID 14770309, 14770310

382. MAR05657
   asparagine [cytosol] + methionine [extracellular] + Na+ [extracellular] -> asparagine [extracellular] + methionine [cytosol] + Na+ [cytosol]
   Genes: V3C99_004581 or V3C99_007156
   Evidence: PMID 14770309, 14770310

383. MAR05757
   asparagine [extracellular] + Na+ [extracellular] + tryptophan [cytosol] -> asparagine [cytosol] + Na+ [cytosol] + tryptophan [extracellular]
   Genes: V3C99_004581
   Evidence: PMID 14770309, 14770310

384. MAR05672
   asparagine [cytosol] + Na+ [extracellular] + tryptophan [extracellular] -> asparagine [extracellular] + Na+ [cytosol] + tryptophan [cytosol]
   Genes: V3C99_004581 or V3C99_007156
   Evidence: PMID 14770309, 14770310

385. MAR05758
   asparagine [extracellular] + Na+ [extracellular] + phenylalanine [cytosol] -> asparagine [cytosol] + Na+ [cytosol] + phenylalanine [extracellular]
   Genes: V3C99_004581
   Evidence: PMID 14770309, 14770310

386. MAR05687
   asparagine [cytosol] + Na+ [extracellular] + phenylalanine [extracellular] -> asparagine [extracellular] + Na+ [cytosol] + phenylalanine [cytosol]
   Genes: V3C99_004581
   Evidence: PMID 14770309, 14770310

387. MAR05759
   asparagine [extracellular] + Na+ [extracellular] + tyrosine [cytosol] -> asparagine [cytosol] + Na+ [cytosol] + tyrosine [extracellular]
   Genes: V3C99_004581
   Evidence: PMID 14770309, 14770310

388. MAR05702
   asparagine [cytosol] + Na+ [extracellular] + tyrosine [extracellular] -> asparagine [extracellular] + Na+ [cytosol] + tyrosine [cytosol]
   Genes: V3C99_004581
   Evidence: PMID 14770309, 14770310

389. MAR05760
   asparagine [extracellular] + cysteine [cytosol] + Na+ [extracellular] -> asparagine [cytosol] + cysteine [extracellular] + Na+ [cytosol]
   Genes: V3C99_002698 or V3C99_004581 or V3C99_013499
   Evidence: PMID 14770309, 14770310

390. MAR05717
   asparagine [cytosol] + cysteine [extracellular] + Na+ [extracellular] -> asparagine [extracellular] + cysteine [cytosol] + Na+ [cytosol]
   Genes: V3C99_002698 or V3C99_004581 or V3C99_013499
   Evidence: PMID 14770309, 14770310

391. MAR05761
   asparagine [extracellular] + leucine [cytosol] + Na+ [extracellular] -> asparagine [cytosol] + leucine [extracellular] + Na+ [cytosol]
   Genes: V3C99_004581
   Evidence: PMID 14770309, 14770310

392. MAR05732
   asparagine [cytosol] + leucine [extracellular] + Na+ [extracellular] -> asparagine [extracellular] + leucine [cytosol] + Na+ [cytosol]
   Genes: V3C99_004581
   Evidence: PMID 14770309, 14770310

393. MAR05762
   asparagine [extracellular] + Na+ [extracellular] + proline [cytosol] -> asparagine [cytosol] + Na+ [cytosol] + proline [extracellular]
   Genes: V3C99_004581
   Evidence: PMID 14770309, 14770310

394. MAR05747
   asparagine [cytosol] + Na+ [extracellular] + proline [extracellular] -> asparagine [extracellular] + Na+ [cytosol] + proline [cytosol]
   Genes: V3C99_004581
   Evidence: PMID 14770309, 14770310

395. MAR05763
   asparagine [extracellular] + Na+ [extracellular] + valine [cytosol] -> asparagine [cytosol] + Na+ [cytosol] + valine [extracellular]
   Genes: V3C99_004581
   Evidence: PMID 14770309, 14770310

396. MAR05778
   asparagine [cytosol] + Na+ [extracellular] + valine [extracellular] -> asparagine [extracellular] + Na+ [cytosol] + valine [cytosol]
   Genes: V3C99_004581
   Evidence: PMID 14770309, 14770310

397. MAR05764
   asparagine [extracellular] + Na+ [extracellular] + threonine [cytosol] -> asparagine [cytosol] + Na+ [cytosol] + threonine [extracellular]
   Genes: V3C99_002698 or V3C99_004581 or V3C99_013499
   Evidence: PMID 14770309, 14770310

Subsystem: Transport reactions